Phenylalanine, tyrosine and tryptophan biosynthesis - Sceloporus undulatus (fence lizard)
KEGG pathway sund00400
Organism: Sceloporus undulatus (fence lizard) (Eukaryotes > Animals > Reptiles > Squamata)
Derived from the reference map by orthology, which does not show that the pathway is active here.
Class: Metabolism > Amino acid metabolism

Reactions
  Phenylpyruvate <=> L-Phenylalanine. L-Phenylalanine + 2-Oxoglutarate <=> Phenylpyruvate + L-Glutamate (R00694, EC 2.6.1.1, 2.6.1.5). Catalysed by tyrosine aminotransferase: TAT (121914760); aspartate aminotransferase, cytoplasmic: GOT1 (121926583), GOT1L1 (121934742); aspartate aminotransferase, mitochondrial: GOT2 (121914942).
  3-(4-Hydroxyphenyl)pyruvate <=> L-Tyrosine. L-Tyrosine + 2-Oxoglutarate <=> 3-(4-Hydroxyphenyl)pyruvate + L-Glutamate (R00734, EC 2.6.1.1, 2.6.1.5). Catalysed by tyrosine aminotransferase: TAT; aspartate aminotransferase, cytoplasmic: GOT1, GOT1L1; aspartate aminotransferase, mitochondrial: GOT2.
  L-Phenylalanine => Phenylpyruvate. L-Phenylalanine + H2O + Oxygen <=> Phenylpyruvate + Ammonia + Hydrogen peroxide (R00689, EC 1.4.3.2). Catalysed by L-amino-acid oxidase: 121918314, 121920299, 121920300, 121920301, 121920302, 121920303.
  L-Phenylalanine => L-Tyrosine. Tetrahydrobiopterin + L-Phenylalanine + Oxygen <=> Dihydrobiopterin + L-Tyrosine + H2O (R01795, EC 1.14.16.1). Catalysed by phenylalanine-4-hydroxylase: PAH (121931900).
  L-Tyrosine => 3-(4-Hydroxyphenyl)pyruvate. L-Tyrosine + H2O + Oxygen <=> 3-(4-Hydroxyphenyl)pyruvate + Ammonia + Hydrogen peroxide (R00729, EC 1.4.3.2). Catalysed by L-amino-acid oxidase: 121918314, 121920299, 121920300, 121920301, 121920302, 121920303.
